AGORA2 Clostridium saccharolyticum WM1: Pyruvate metabolism
Organism: Clostridium saccharolyticum WM1
18 reactions and 28 genes.

reaction | equation | compartment | EC | gene rule | PMID
ACALD: acetaldehyde dehydrogenase (acetylating) | Acetaldehyde + Coenzyme A + Nicotinamide adenine dinucleotide <-> Acetyl-CoA + proton + Nicotinamide adenine dinucleotide - reduced | cytosol | 1.2.1.10 | CLOSA_RS20110 or CLOSA_RS21495 or CLOSA_RS07605 or CLOSA_RS20170 | -
ACCOACL: Acetyl-CoA:carbon-dioxide ligase (ADP-forming) | Acetyl-CoA + Carboxybiotin-carboxyl-carrier protein -> Holocarboxylase (biotin covalent bound to Lys residue of apoC) + Malonyl-CoA | cytosol | 6.4.1.2 | CLOSA_RS06755 and (CLOSA_RS00250 or CLOSA_RS06755) | -
POR4: Pyruvate-flavodoxin oxidoreductase (EC 1.2.7.-) | Acetyl-CoA + Carbon dioxide + Reduced ferredoxin <-> Coenzyme A + Oxidized ferredoxin + proton + Pyruvate | cytosol | 1.2.7.1 | CLOSA_RS08605 | -
PFL: pyruvate formate lyase | Coenzyme A + Pyruvate -> Acetyl-CoA + Formate | cytosol | 2.3.1.54 | (CLOSA_RS01650 or CLOSA_RS01660 or CLOSA_RS20165) or (CLOSA_RS01645 or CLOSA_RS20160) | -
PTAr: phosphotransacetylase | Acetyl-CoA + hydrogenphosphate <-> Acetyl phosphate + Coenzyme A | cytosol | 2.3.1.8 | CLOSA_RS09425 | -
ACKr: acetate kinase | Acetate + ATP <-> Acetyl phosphate + ADP | cytosol | 2.7.2.1 | CLOSA_RS09580 | -
ACYP_2: acylphosphatase (2) | Acetyl phosphate + Water -> Acetate + proton + hydrogenphosphate | cytosol | 3.6.1.7 | CLOSA_RS09450 | -
ALCD19: alcohol dehydrogenase (glycerol) | D-Glyceraldehyde + proton + Nicotinamide adenine dinucleotide - reduced <-> Glycerol + Nicotinamide adenine dinucleotide | cytosol | 1.1.1.1 | CLOSA_RS09250 or CLOSA_RS21495 or CLOSA_RS07570 | -
ALCD4: alcohol dehydrogenase (butanol) | butanol + Nicotinamide adenine dinucleotide <-> Butanal + proton + Nicotinamide adenine dinucleotide - reduced | cytosol | 1.1.1.- | unknown gene and (CLOSA_RS18045 or CLOSA_RS13330) | -
DHAPT: Dihydroxyacetone phosphotransferase | glycerone + Phosphoenolpyruvate -> Dihydroxyacetone phosphate + Pyruvate | cytosol | 2.7.1.121 | CLOSA_RS09260 or CLOSA_RS09255 | -
MGSA: Methylglyoxal Synthase | Dihydroxyacetone phosphate -> methylglyoxal + hydrogenphosphate | cytosol | 4.2.3.3 | CLOSA_RS19340 or CLOSA_RS10295 | -
LGTHL: Lactoylglutathione Lyase | Reduced glutathione + methylglyoxal -> (R)-S-lactoylglutathionate(1-) | cytosol | 4.4.1.5 | CLOSA_RS10665 | -
GLYOX: Hydroxyacylglutathione Hydrolase | Water + (R)-S-lactoylglutathionate(1-) -> Reduced glutathione + proton + D-lactate | cytosol | 3.1.2.6 | CLOSA_RS18085 | -
LCADi: Lactaldehyde Dehydrogenase | Water + (S)-lactaldehyde + Nicotinamide adenine dinucleotide -> 2 proton + L-lactate + Nicotinamide adenine dinucleotide - reduced | cytosol | 1.2.1.22 | CLOSA_RS08720 | -
L_LACD: L-Lactate dehydrogenase, irreversible | 2 Ferricytochrome c + L-lactate -> 2 Ferrocytochrome C + 2 proton + Pyruvate | cytosol | - | CLOSA_RS06660 | -
L_LACD2: L-Lactate dehydrogenase (ubiquinone) | L-lactate + Ubiquinone-8 -> Pyruvate + Ubiquinol-8 | cytosol | 1.1.2.3 | CLOSA_RS06660 | -
L_LACD3: L-Lactate dehydrogenase (menaquinone) | L-lactate + Menaquinone 8 -> Menaquinol 8 + Pyruvate | cytosol | 1.1.2.3 | CLOSA_RS06660 | -
ME2: Malic Enzyme (NADP) | L-malate + Nicotinamide adenine dinucleotide phosphate -> Carbon dioxide + Nicotinamide adenine dinucleotide phosphate - reduced + Pyruvate | cytosol | 1.1.1.40 | CLOSA_RS11895 | -

Genes: CLOSA_RS20110, CLOSA_RS21495, CLOSA_RS07605, CLOSA_RS20170, CLOSA_RS06755, CLOSA_RS00250, CLOSA_RS09580, CLOSA_RS09450, CLOSA_RS09250, CLOSA_RS07570, CLOSA_RS18045, CLOSA_RS13330, CLOSA_RS09260, CLOSA_RS09255, CLOSA_RS18085, CLOSA_RS08720, CLOSA_RS10665, CLOSA_RS06660, CLOSA_RS11895, CLOSA_RS19340, CLOSA_RS10295, CLOSA_RS01650, CLOSA_RS01660, CLOSA_RS20165, CLOSA_RS01645, CLOSA_RS20160, CLOSA_RS08605, CLOSA_RS09425